# Base excision repair - Coxiella burnetii RSA 331
KEGG pathway cbs03410
Organism: Coxiella burnetii RSA 331 (Prokaryotes > Bacteria > other Gammaproteobacteria > Coxiella)
Derived from the reference map by orthology, which does not show that the pathway is active here.
Class: Genetic Information Processing > Replication and repair

Genes
  nth (COXBURSA331_A1886): endonuclease III [K10773; EC 3.2.2.-, 4.2.99.18]
  ung (COXBURSA331_A0951): uracil-DNA glycosylase [K03648; EC 3.2.2.27]
  mutY (COXBURSA331_A1003): A/G-specific adenine glycosylase [K03575; EC 3.2.2.31]
  mpg (COXBURSA331_A1014): DNA-3-methyladenine glycosylase [K03652; EC 3.2.2.21]
  tag (COXBURSA331_A0493): DNA-3-methyladenine glycosylase I [K01246; EC 3.2.2.20]
  xth (COXBURSA331_A0403): exodeoxyribonuclease III [K01142; EC 3.1.11.2]
  polA (COXBURSA331_A1992): DNA polymerase I [K02335; EC 2.7.7.7]
  recJ (COXBURSA331_A0618): single-stranded-DNA-specific exonuclease RecJ [K07462; EC 3.1.-.-]
  ligA (COXBURSA331_A0655): DNA ligase, NAD-dependent [K01972; EC 6.5.1.2]
